# Photosynthesis > photophosphorylation > photosystem II > assembly > membrane fusion protein (VIPP)

Organism: Vaccinium macrocarpon
Source: MapMan bin assignment (PLAZA 5.0)

Genes assigned to this bin (3):
- vmacro00650
- vmacro00679
- vmacro19566

Identifier: 1.1.1.3.24
Parent bin: Photosynthesis > photophosphorylation > photosystem II > assembly
